EMBL GEMs Vibrio gazogenes ATCC 43942: Methionine Metabolism
Organism: Vibrio gazogenes ATCC 43942
21 reactions and 16 genes.
The model file names no subsystems; reactions are grouped by the subsystem or pathway that their identifiers have in BiGG, VMH, KEGG or MetaCyc, so a group may be only a fragment of its pathway.

reaction | equation | compartment | EC | gene rule | PMID
HSERTA: Homoserine O trans acetylase | Acetyl-CoA + L-Homoserine <=> CoA + O Acetyl L homoserine | cytosol | 2.3.1.31 | - | -
AHSERL2: O acetylhomoserine  thiol  lyase | Hydrogen sulfide + O Acetyl L homoserine => Acetate + H+ + L-Homocysteine | cytosol | 2.5.1.49 | WP_088134486.1 or WP_088134934.1 | -
HCYSMT: Homocysteine S-methyltransferase | S-Adenosyl-L-methionine + L-Homocysteine => S-Adenosyl-L-homocysteine + H+ + L-Methionine | cytosol | 2.1.1.10 | WP_088133083.1 | -
AHCYSNS: S-adenosylhomocysteine nucleosidase | S-Adenosyl-L-homocysteine + H2O => Adenine + S-Ribosyl-L-homocysteine | cytosol | 3.2.2.9 | WP_021021073.1 or WP_088133529.1 or WP_088134238.1 | -
RHCCE: S-ribosylhomocysteine cleavage enzyme | S-Ribosyl-L-homocysteine => 4,5-dihydroxy-2,3-pentanedione + L-Homocysteine | cytosol | 4.4.1.21 | WP_088133568.1 | -
DHPTDCs: 4,5-dihydroxy-2,3-pentanedione cyclization (spontaneous) | 4,5-dihydroxy-2,3-pentanedione => H2O + 4-hydroxy-5-methyl-3(2H)-furanone | cytosol | - | none (spontaneous) | -
METS: Methionine synthase | 5-Methyltetrahydrofolate + L-Homocysteine => H+ + L-Methionine + 5,6,7,8-Tetrahydrofolate | cytosol | 2.1.1.13 | WP_088133706.1 | -
METAT: Methionine adenosyltransferase | ATP + H2O + L-Methionine => S-Adenosyl-L-methionine + Phosphate + Diphosphate | cytosol | 2.5.1.6 | WP_021019831.1 | -
CYTOM: Cytosine 5 methyltransferase | S-Adenosyl-L-methionine + Cytosine <=> S-Adenosyl-L-homocysteine + H+ + 5-Methylcytosine | cytosol | 2.1.1.37 | - | -
METGL: Methionine g lyase | H2O + L-Methionine => 2-Oxobutanoate + Ammonium + Methanethiol | cytosol | 4.4.1.11 | WP_088134486.1 | -
METOX1s: Methionine oxidation (spontaneous) | Hydrogen peroxide + L-Methionine => H2O + L-Methionine Sulfoxide | cytosol | - | none (spontaneous) | -
METSOXR1: L-methionine-S-oxide reductase | L-Methionine Sulfoxide + Reduced thioredoxin => H2O + L-Methionine + Oxidized thioredoxin | cytosol | 1.8.4.14 | (WP_021019684.1 and WP_021021372.1) or (WP_021019684.1 and WP_088134552.1) | -
METOX2s: Methionine oxidation 2 (spontaneous) | Hydrogen peroxide + L-Methionine => H2O + L-methionine-R-sulfoxide | cytosol | - | none (spontaneous) | -
METSOXR2: L-methionine-R-sulfoxide reductase | L-methionine-R-sulfoxide + Reduced thioredoxin => H2O + L-Methionine + Oxidized thioredoxin | cytosol | 1.8.4.14 | (WP_021021372.1 and WP_027694147.1) or (WP_027694147.1 and WP_088134552.1) | -
METS_1: METS | 5-Methyltetrahydrofolate + L-Homocysteine => L-Methionine + 5,6,7,8-Tetrahydrofolate | cytosol | 2.1.1.13 | WP_088133706.1 | -
METB1: Metb1 | L-Cysteine + O Acetyl L homoserine => Acetate + L-Cystathionine + H+ | cytosol | 2.5.1.48 | WP_088134486.1 | -
CYSTL: Cystathionine b-lyase | L-Cystathionine + H2O => L-Homocysteine + Ammonium + Pyruvate | cytosol | 4.4.1.8 | WP_021020435.1 or WP_088134486.1 | -
HSST: Homoserine O-succinyltransferase | L-Homoserine + Succinyl-CoA => CoA + O-Succinyl-L-homoserine | cytosol | 2.3.1.46 | WP_021021902.1 | -
SHSL1: O-succinylhomoserine lyase (L-cysteine) | L-Cysteine + O-Succinyl-L-homoserine => L-Cystathionine + H+ + Succinate | cytosol | 2.5.1.48 | WP_088134043.1 or WP_088134486.1 | -
SHSL2r: O-succinylhomoserine lyase (H2S) | Hydrogen sulfide + O-Succinyl-L-homoserine => H+ + L-Homocysteine + Succinate | cytosol | 2.5.1.48 | WP_088134486.1 | -
SHSL4r: O succinylhomoserine lyase  elimination   reversible | H2O + O-Succinyl-L-homoserine => 2-Oxobutanoate + H+ + Ammonium + Succinate | cytosol | 4.2.99.9 | WP_088134486.1 | -